Organism: Casuarius casuarius. Proteins placed by automatic annotation (unreviewed entries).

Member: ribonucleoside-diphosphate reductase (EC 1.17.4.1). Genes: Rrm1_1 (CASCAS_R12983, A0A7K8NVP2)
  a 2'-deoxyribonucleoside 5'-diphosphate + [thioredoxin]-disulfide + H2O = a ribonucleoside 5'-diphosphate + [thioredoxin]-dithiol [RHEA:23252]

Pathway: DNA replication (genetic information processing) in Casuarius casuarius.
